One subsystem of Gut microbiome atlas model msp_0998, a genome-scale metabolic model of unclassified Candidatus Gastranaerophilales (metagenomic species pangenome msp_0998): 3 reactions.
The model file names no subsystems; reactions are grouped by the subsystem or pathway that their identifiers have in BiGG, VMH, KEGG or MetaCyc, so a group may be only a fragment of its pathway.

reaction | equation | compartment | EC | gene rule | PMID
rxn07804 | 2 NADPH + 2 H+ + Trinitrotoluene => H2O + 2 NADP + 4-Hydroxylamino-2,6-dinitrotoluene | cytosol | 1.-.-.- | - | -
rxn07807 | 2 NADH + 2 H+ + Trinitrotoluene => H2O + 2 NAD + 4-Hydroxylamino-2,6-dinitrotoluene | cytosol | 1.-.-.- | - | -
rxn07832 | 2 NADH + 2 H+ + Trinitrotoluene <=> H2O + 2 NAD + 2-Hydroxylamino-4,6-dinitrotoluene | cytosol | 1.-.-.- | - | -

Subsystem: Nitrotoluene degradation